Organism: Capnocytophaga felis. Proteins placed by automatic annotation (unreviewed entries).

Sub-pathway: CDP-diacylglycerol from sn-glycerol 3-phosphate
Step 3 of 3: phosphatidate cytidylyltransferase (EC 2.7.7.41). Genes: RCZ01_17400 (A0A5M4BA14)
  a 1,2-diacyl-sn-glycero-3-phosphate + CTP + H(+) = a CDP-1,2-diacyl-sn-glycerol + diphosphate [RHEA:16229]

Pathway: CDP-diacylglycerol biosynthesis (phospholipid metabolism) in Capnocytophaga felis.
